MapMan bin: RNA biosynthesis > RNA polymerase II-dependent transcription > transcription co-activation > MEDIATOR complex > regulatory kinase module > component *(MED12)
Species: Solanum tuberosum
Database: MapMan bin assignment (Mercator4 v7, UniTato)
Identifier: 14.3.4.5.4.1
Parent bin: RNA biosynthesis > RNA polymerase II-dependent transcription > transcription co-activation > MEDIATOR complex > regulatory kinase module

Genes assigned to this bin (1):
- Soltu.DM.01G033620
